Predicted complex HLTF-RNF146-XPC
Organism: Homo sapiens
Complex Portal accession: CPX-22734

Components:
1. XPC (DNA repair protein complementing XP-C cells, UniProt Q01831)
2. HLTF (DNA-dependent ATPase/E3 ubiquitin-protein ligase HLTF, UniProt Q14527)
3. RNF146 (E3 ubiquitin-protein ligase RNF146, UniProt Q9NTX7)

hu.MAP: huMAP3_02570.1
Evidence: machine learning method evidence used in automatic assertion (ECO:0008004)